Chromatin organisation > post-translational histone modification > histone lysine methylation > AOD group histone demethylase activities
Quercus lobata, MapMan bin assignment (PLAZA 5.0)

Identifier: 12.3.3.7
Parent bin: Chromatin organisation > post-translational histone modification > histone lysine methylation
Child terms with annotated genes: Chromatin organisation > post-translational histone modification > histone lysine methylation > AOD group histone demethylase activities > lysine-specific demethylase (LDL/KDM1) (3); Chromatin organisation > post-translational histone modification > histone lysine methylation > AOD group histone demethylase activities > lysine-specific demethylase (LDL3) (1)

Chromatin organisation > post-translational histone modification > histone lysine methylation > AOD group histone demethylase activities > lysine-specific demethylase (LDL/KDM1) (3):
- LDL2 (LSD1-like2)
- FLD (protein FLOWERING locus D-like protein)
- LDL1 (LSD1-like 1)

Chromatin organisation > post-translational histone modification > histone lysine methylation > AOD group histone demethylase activities > lysine-specific demethylase (LDL3) (1):
LDL3
